# Nicotinate and nicotinamide metabolism - Trichogramma pretiosum
KEGG pathway tpre00760
Organism: Trichogramma pretiosum (Eukaryotes > Animals > Insects > Hymenoptera)
The steps and any description are KEGG's general ones. This genome's genes are matched to them by orthology.
Class: Metabolism > Metabolism of cofactors and vitamins

Reactions
  Deamino-NAD+ => NAD+. ATP + Deamino-NAD+ + L-Glutamine + H2O <=> AMP + Diphosphate + NAD+ + L-Glutamate (R00257, EC 6.3.5.1). Catalysed by NAD+ synthase (glutamine-hydrolysing): Nadsyn (106654168).
  Nicotinate D-ribonucleotide <=> Nicotinate. Nicotinate D-ribonucleotide + Diphosphate + ADP + Orthophosphate <=> Nicotinate + 5-Phospho-alpha-D-ribose 1-diphosphate + ATP + H2O + H+ (R01724, EC 6.3.4.21). Catalysed by nicotinate phosphoribosyltransferase: 106651827, 106651924.
  Nicotinate D-ribonucleotide => Nicotinate D-ribonucleoside. Nicotinate D-ribonucleotide + H2O <=> Nicotinate D-ribonucleoside + Orthophosphate (R03346, EC 3.1.3.5). Catalysed by 5'-nucleotidase: Nt5b (106657082); 5'-nucleotidase: 106658938.
  Nicotinate D-ribonucleoside <=> Nicotinate. Nicotinate D-ribonucleoside + Orthophosphate <=> Nicotinate + alpha-D-Ribose 1-phosphate + H+ (R02295, EC 2.4.2.1). Catalysed by purine-nucleoside phosphorylase: 106653566.
  Nicotinate D-ribonucleoside => Nicotinate D-ribonucleotide. Nicotinate D-ribonucleotide + ADP <=> Nicotinate D-ribonucleoside + ATP (R03347, EC 2.7.1.173). Catalysed by nicotinamide/nicotinate riboside kinase: Nrk1 (106653371).
  NAD+ => Nicotinamide. NAD+ + H2O <=> Nicotinamide + ADP-ribose (R00102, EC 3.2.2.6). Catalysed by NAD(+) hydrolase SARM1: Sarm (106648615).
  NAD+ => NADP+. ATP + NAD+ <=> ADP + NADP+ (R00104, EC 2.7.1.23). Catalysed by NAD+ kinase: 106659144, Nadk2 (106658346).
  NAD+ => Nicotinamide. NAD+ + Histone N6-acetyl-L-lysine + H2O <=> Nicotinamide + Histone-L-lysine + O-Acetyl-ADP-ribose + H+ (R10633, EC 2.3.1.286). Catalysed by NAD-dependent protein deacetylase sirtuin 1: Sirt1 (106648661); NAD-dependent protein deacetylase sirtuin 2: Sirt2 (106660361); NAD-dependent protein deacetylase/lipoamidase sirtuin 4: Sirt4 (106659772); NAD-dependent protein deacetylase sirtuin 5: 106657549; NAD-dependent protein deacetylase sirtuin 6: Sirt6 (106651108); NAD-dependent protein deacetylase sirtuin 7: Sirt7 (106649778).
  NAD+ => Nicotinamide. NAD+ + Protein N6-acetyl-L-lysine + H2O <=> Nicotinamide + Protein lysine + O-Acetyl-ADP-ribose + H+ (R10634, EC 2.3.1.286). Catalysed by NAD-dependent protein deacetylase sirtuin 1: Sirt1; NAD-dependent protein deacetylase sirtuin 2: Sirt2; NAD-dependent protein deacetylase/lipoamidase sirtuin 4: Sirt4; NAD-dependent protein deacetylase sirtuin 5: 106657549; NAD-dependent protein deacetylase sirtuin 6: Sirt6; NAD-dependent protein deacetylase sirtuin 7: Sirt7.
  Nicotinamide D-ribonucleotide => Nicotinamide-beta-riboside. Nicotinamide D-ribonucleotide + H2O <=> Nicotinamide-beta-riboside + Orthophosphate (R02323, EC 3.1.3.5). Catalysed by 5'-nucleotidase: Nt5b; 5'-nucleotidase: 106658938.
  Nicotinamide-beta-riboside <=> Nicotinamide. Nicotinamide-beta-riboside + Orthophosphate <=> Nicotinamide + alpha-D-Ribose 1-phosphate (R02294, EC 2.4.2.1). Catalysed by purine-nucleoside phosphorylase: 106653566.
  Nicotinamide-beta-riboside => Nicotinamide D-ribonucleotide. ATP + Nicotinamide-beta-riboside <=> ADP + Nicotinamide D-ribonucleotide (R02324, EC 2.7.1.22). Catalysed by nicotinamide/nicotinate riboside kinase: Nrk1.
